EMBL GEMs Gilvimarinus agarilyticus JEA5: Cofactor and Prosthetic Group Biosynthesis
Organism: Gilvimarinus agarilyticus JEA5
137 reactions and 120 genes.
The model file names no subsystems; reactions are grouped by the subsystem or pathway that their identifiers have in BiGG, VMH, KEGG or MetaCyc, so a group may be only a fragment of its pathway.

1. 4-amino-4-deoxychorismate synthase (ADCS), EC 2.6.1.85
   Chorismate + L-Glutamine => 4-amino-4-deoxychorismate + L-Glutamate  (cytosol)
   Genes: WP_041523215.1 and WP_041523933.1

2. 4-aminobenzoate synthase (ADCL), EC 4.1.3.38
   4-amino-4-deoxychorismate => 4-Aminobenzoate + H+ + Pyruvate  (cytosol)
   Genes: WP_041523176.1 or WP_084591543.1

3. Dihydropteroate synthase (DHPS2), EC 2.5.1.15
   4-Aminobenzoate + 6-hydroxymethyl-dihydropterin pyrophosphate => Dihydropteroate + Diphosphate  (cytosol)
   Genes: WP_041524084.1

4. Dihydrofolate synthase (DHFS), EC 6.3.2.17
   ATP + Dihydropteroate + L-Glutamate => ADP + 7,8-Dihydrofolate + H+ + Phosphate  (cytosol)
   Genes: WP_084591683.1

5. Dihydrofolate reductase (DHFR), EC 1.5.1.3
   7,8-Dihydrofolate + H+ + NADPH <=> NADP+ + 5,6,7,8-Tetrahydrofolate  (cytosol)
   Genes: WP_041524230.1

6. 1-deoxy-D-xylulose 5-phosphate synthase (DXPS), EC 2.2.1.7
   Glyceraldehyde 3-phosphate + H+ + Pyruvate => CO2 + 1-deoxy-D-xylulose 5-phosphate  (cytosol)
   Genes: WP_041521638.1

7. 1-deoxy-D-xylulose reductoisomerase (DXPRIi), EC 1.1.1.267
   1-deoxy-D-xylulose 5-phosphate + H+ + NADPH => 2-C-methyl-D-erythritol 4-phosphate + NADP+  (cytosol)
   Genes: WP_041523116.1

8. 2-C-methyl-D-erythritol 4-phosphate cytidylyltransferase (MEPCT), EC 2.7.7.60
   2-C-methyl-D-erythritol 4-phosphate + CTP + H+ => 4-(cytidine 5'-diphospho)-2-C-methyl-D-erythritol + Diphosphate  (cytosol)
   Genes: WP_041523637.1

9. 4-(cytidine 5'-diphospho)-2-C-methyl-D-erythritol kinase (CDPMEK), EC 2.7.1.148
   4-(cytidine 5'-diphospho)-2-C-methyl-D-erythritol + ATP => 2-phospho-4-(cytidine 5'-diphospho)-2-C-methyl-D-erythritol + ADP + H+  (cytosol)
   Genes: WP_041523666.1

10. 2-C-methyl-D-erythritol 2,4-cyclodiphosphate synthase (MECDPS), EC 4.6.1.12
   2-phospho-4-(cytidine 5'-diphospho)-2-C-methyl-D-erythritol => 2-C-methyl-D-erythritol 2,4-cyclodiphosphate + CMP  (cytosol)
   Genes: WP_041523636.1

11. Pyridoxine 5'-phosphate synthase (PDX5PS)
   1-deoxy-D-xylulose 5-phosphate + NAD+ + O-Phospho-4-hydroxy-L-threonine => CO2 + H+ + 2 H2O + NADH + Pyridoxine 5'-phosphate + Phosphate  (cytosol)
   Genes: WP_041523481.1 and WP_041523956.1

12. Pyridoxine 5'-phosphate oxidase (PDX5POi), EC 1.4.3.5
   O2 + Pyridoxine 5'-phosphate => Hydrogen peroxide + Pyridoxal 5'-phosphate  (cytosol)
   Genes: WP_052480943.1

13. D-alanine transaminase (ALATA_D2)
   D-Alanine + Pyridoxal 5'-phosphate => Pyridoxamine 5'-phosphate + Pyruvate  (cytosol)
   Genes: WP_041522227.1

14. Hypothetical enyme (HYPOE), EC 3.1.3.74
   H2O + Pyridoxamine 5'-phosphate => Phosphate + Pyridoxamine  (cytosol)
   Genes: WP_041522885.1

15. Pyridoxamine kinase (PYDAMK), EC 2.7.1.35
   ATP + Pyridoxamine => ADP + H+ + Pyridoxamine 5'-phosphate  (cytosol)

16. Pyridoxamine 5'-phosphate oxidase (PYAM5PO), EC 1.4.3.5
   H2O + O2 + Pyridoxamine 5'-phosphate => Hydrogen peroxide + Ammonium + Pyridoxal 5'-phosphate  (cytosol)
   Genes: WP_052480943.1

17. Alanine transaminase (ALATA_L2)
   L-Alanine + Pyridoxal 5'-phosphate => Pyridoxamine 5'-phosphate + Pyruvate  (cytosol)
   Genes: WP_041522227.1

18. Pyridoxine 5-phosphate phosphatase (PDXPP), EC 3.1.3.74
   H2O + Pyridoxine 5'-phosphate => Phosphate + Pyridoxine  (cytosol)
   Genes: WP_041522885.1

19. Thiazole phosphate synthesis (THZPSN)
   ATP + L-Cysteine + 1-deoxy-D-xylulose 5-phosphate + L-Tyrosine => 4-Methyl-5-(2-phosphoethyl)-thiazole + L-Alanine + AMP + CO2 + H+ + H2O + Diphosphate + 4-Hydroxy-benzyl alcohol  (cytosol)
   Genes: WP_041523393.1

20. Thiamine-phosphate diphosphorylase (TMPPP), EC 2.5.1.3
   2-Methyl-4-amino-5-hydroxymethylpyrimidine diphosphate + 4-Methyl-5-(2-phosphoethyl)-thiazole + H+ => Diphosphate + Thiamin monophosphate  (cytosol)
   Genes: WP_052480899.1

21. Thiamine-phosphate kinase (TMPK), EC 2.7.4.16
   ATP + Thiamin monophosphate => ADP + Thiamine diphosphate  (cytosol)
   Genes: WP_041521581.1 or WP_041524104.1

22. Thiamin pyrophosphatase (TDP), EC 3.6.1.15
   H2O + Thiamine diphosphate => H+ + Phosphate + Thiamin monophosphate  (cytosol)
   Genes: WP_041523030.1

23. Gamma-glutamylcysteine synthetase (GLUCYS), EC 6.3.2.2
   ATP + L-Cysteine + L-Glutamate => ADP + Gamma-L-Glutamyl-L-cysteine + H+ + Phosphate  (cytosol)
   Genes: WP_041521890.1

24. Glutathione synthetase (GTHS), EC 6.3.2.3
   ATP + Gamma-L-Glutamyl-L-cysteine + Glycine => ADP + Reduced glutathione + H+ + Phosphate  (cytosol)
   Genes: WP_041522169.1

25. Formaldehyde glutathione ligase (spontaneous) (FALGTHLs), EC 4.4.1.22
   Formaldehyde + Reduced glutathione <=> Hydroxymethylglutathione  (cytosol)
   Genes: none (spontaneous)

26. Formaldehyde dehydrogenase (FALDH2), EC 1.1.1, 1.1.1.284
   Hydroxymethylglutathione + NAD+ <=> S-Formylglutathione + H+ + NADH  (cytosol)
   Genes: WP_041521718.1

27. S-Formylglutathione hydralase (SFGTHi), EC 3.1.2.12
   S-Formylglutathione + H2O => Formate + Reduced glutathione + H+  (cytosol)
   Genes: WP_041521717.1

28. Glutathione oxidoreductase (GTHOr), EC 1.8.1.7
   Oxidized glutathione + H+ + NADPH <=> 2 Reduced glutathione + NADP+  (cytosol)
   Genes: WP_041523044.1

29. Glutamyl-tRNA synthetase (GLUTRS), EC 6.1.1.24
   ATP + L-Glutamate + TRNA (Glu) => AMP + L-Glutamyl-tRNA(Glu) + Diphosphate  (cytosol)
   Genes: WP_041522779.1 or WP_041522948.1

30. Glutamyl-tRNA reductase (GLUTRR), EC 1.2.1.70
   L-Glutamyl-tRNA(Glu) + H+ + NADPH => L-Glutamate 1-semialdehyde + NADP+ + TRNA (Glu)  (cytosol)
   Genes: WP_041524834.1

31. Glutamate-1-semialdehyde aminotransferase (G1SAT), EC 5.4.3.8
   L-Glutamate 1-semialdehyde <=> 5-Amino-4-oxopentanoate  (cytosol)
   Genes: WP_041522321.1

32. Porphobilinogen synthase (PPBNGS), EC 4.2.1.24
   2 5-Amino-4-oxopentanoate => H+ + 2 H2O + Porphobilinogen  (cytosol)
   Genes: WP_041523254.1

33. Hydroxymethylbilane synthase (HMBS), EC 4.3.1.8
   H2O + 4 Porphobilinogen => Hydroxymethylbilane + 4 Ammonium  (cytosol)
   Genes: WP_041522143.1

34. Uroporphyrinogen-III synthase (UPP3S), EC 4.2.1.75
   Hydroxymethylbilane => H2O + Uroporphyrinogen III  (cytosol)
   Genes: WP_052481342.1

35. Uroporphyrinogen methyltransferase (UPP3MT), EC 2.1.1.107
   2 S-Adenosyl-L-methionine + Uroporphyrinogen III => 2 S-Adenosyl-L-homocysteine + Dihydrosirohydrochlorin + H+  (cytosol)
   Genes: WP_041521824.1 or WP_041523042.1 or WP_084591474.1

36. Sirohydrochlorin dehydrogenase (NAD) (SHCHD2), EC 1.3.1.76
   Dihydrosirohydrochlorin + NAD+ => H+ + NADH + Sirohydrochlorin  (cytosol)
   Genes: WP_041521824.1 or WP_041523042.1

37. Sirohydrochlorin ferrochelatase (SHCHF), EC 4.99.1.4
   Fe2+ + Sirohydrochlorin => 3 H+ + Siroheme  (cytosol)
   Genes: WP_041521824.1 or WP_041523042.1

38. Uroporphyrinogen decarboxylase (uroporphyrinogen III) (UPPDC1), EC 4.1.1.37
   4 H+ + Uroporphyrinogen III => 4 CO2 + Coproporphyrinogen III  (cytosol)
   Genes: WP_041524196.1

39. Coproporphyrinogen oxidase (O2 required) (CPPPGO), EC 1.3.3.3
   Coproporphyrinogen III + 2 H+ + O2 => 2 CO2 + 2 H2O + Protoporphyrinogen IX  (cytosol)
   Genes: WP_041521978.1

40. Protoporphyrinogen oxidase (aerobic) (PPPGO), EC 1.3.3.4
   1.5 O2 + Protoporphyrinogen IX => 3 H2O + Protoporphyrin  (cytosol)
   Genes: WP_041522323.1 or WP_041523663.1

41. Ferrochelatase (FCLT), EC 4.99.1.1
   Fe2+ + Protoporphyrin => 2 H+ + Protoheme  (cytosol)
   Genes: WP_041521606.1

42. Heme O synthase (HEMEOS), EC 2.5.1.-
   Farnesyl diphosphate + H2O + Protoheme => Heme O + Diphosphate  (cytosol)
   Genes: WP_041521999.1

43. Oxygen Independent coproporphyrinogen-III oxidase (CPPPGO2), EC 1.3.99.22
   2 S-Adenosyl-L-methionine + Coproporphyrinogen III => 2 CO2 + 2 5'-Deoxyadenosine + 2 L-Methionine + Protoporphyrinogen IX  (cytosol)
   Genes: WP_041522155.1

44. 5'-deoxyadenosine nuclosidase (5DOAN)
   5'-Deoxyadenosine + H2O => 5'-deoxyribose + Adenine  (cytosol)

45. O-Phospho-4-hydroxy-L-threonine:2-oxoglutarate aminotransferase (OHPBAT), EC 2.6.1.52
   L-Glutamate + 2-Oxo-3-hydroxy-4-phosphobutanoate <=> 2-Oxoglutarate + O-Phospho-4-hydroxy-L-threonine  (cytosol)

46. 4-Hydroxy-L-threonine synthase (4HTHRS), EC 4.2.3.1
   H2O + O-Phospho-4-hydroxy-L-threonine => 4-Hydroxy-L-threonine + Phosphate  (cytosol)
   Genes: WP_041523737.1

47. 4-amino-2-methyl-5-phosphomethylpyrimidine synthetase (AMPMS2)
   5-amino-1-(5-phospho-D-ribosyl)imidazole + H2O + NAD+ => 4-Amino-2-methyl-5-phosphomethylpyrimidine + 2 Formate + 3 H+ + NADH  (cytosol)
   Genes: WP_041522278.1

48. Phosphomethylpyrimidine kinase (PMPK), EC 2.7.4.7
   4-Amino-2-methyl-5-phosphomethylpyrimidine + ATP => 2-Methyl-4-amino-5-hydroxymethylpyrimidine diphosphate + ADP  (cytosol)
   Genes: WP_041522277.1 or WP_041522322.1 or WP_052480899.1

49. 2-Methyl-4-amino-5-hydroxymethylpyrimidine diphosphatase (2MAHMP)
   2-Methyl-4-amino-5-hydroxymethylpyrimidine diphosphate + H2O => 4-Amino-2-methyl-5-phosphomethylpyrimidine + H+ + Phosphate  (cytosol)
   Genes: WP_041523030.1

50. Aspartate 1-decarboxylase (ASP1DC), EC 4.1.1.15
   L-Aspartate + H+ => Beta-Alanine + CO2  (cytosol)
   Genes: WP_041522236.1

51. Pantothenate synthase (PANTS), EC 6.3.2.1
   Beta-Alanine + ATP + (R)-Pantoate => AMP + H+ + (R)-Pantothenate + Diphosphate  (cytosol)
   Genes: WP_041522235.1

52. Pantothenate kinase (PNTK), EC 2.7.1.33
   ATP + (R)-Pantothenate => D-4'-Phosphopantothenate + ADP + H+  (cytosol)
   Genes: WP_052480902.1

53. L-aspartate oxidase (ASPO3)
   L-Aspartate + Ubiquinone-8 => H+ + Iminoaspartate + Ubiquinol-8  (cytosol)
   Genes: WP_041522599.1

54. Quinolinate synthase (QULNS), EC 2.5.1.72
   Dihydroxyacetone phosphate + Iminoaspartate => 2 H2O + Phosphate + Quinolinate  (cytosol)
   Genes: WP_052481146.1

55. Nicotinate-nucleotide diphosphorylase (carboxylating) (NNDPR), EC 2.4.2.19
   2 H+ + 5-Phospho-alpha-D-ribose 1-diphosphate + Quinolinate => CO2 + Nicotinate D-ribonucleotide + Diphosphate  (cytosol)
   Genes: WP_052480928.1

56. L-aspartate oxidase (ASPO5), EC 1.5.99
   L-Aspartate + Fumarate => H+ + Iminoaspartate + Succinate  (cytosol)
   Genes: WP_041522599.1

57. L-aspartate oxidase (ASPO6), EC 1.4.3.16
   L-Aspartate + O2 => H+ + Hydrogen peroxide + Iminoaspartate  (cytosol)
   Genes: WP_041522599.1

58. Biotin synthase (ala-L producing) (BTS2)
   L-Cysteine + Dethiobiotin => L-Alanine + Biotin + 2 H+  (cytosol)
   Genes: WP_041521666.1

59. Biotin synthase (BTS3r), EC 2.8.1.6
   Dethiobiotin + 2 Sulfur <=> Biotin + Hydrogen sulfide  (cytosol)

60. Biotin synthase (BTS4), EC 2.8.1.6
   S-Adenosyl-L-methionine + Dethiobiotin + Sulfur => Biotin + 5'-Deoxyadenosine + H+ + L-Methionine  (cytosol)
   Genes: WP_041521666.1

61. Cobinamide adenyltransferase (CBIAT), EC 2.5.1.17
   ATP + Cobinamide + H+ <=> Adenosyl cobinamide + Inorganic triphosphate  (cytosol)
   Genes: WP_041522925.1

62. Cob(I)alamin adenosyltransferase (CBLAT), EC 2.5.1.17
   ATP + Cob(I)alamin + H+ <=> Adenosylcobalamin + Inorganic triphosphate  (cytosol)
   Genes: WP_041522925.1

63. Cobinamide adenyltransferase (CBIAT_DELETE)
   ATP + Cobinamide + H2O => Adenosyl cobinamide + Phosphate + Diphosphate  (cytosol)
   Genes: WP_041522925.1

64. Cob(I)alamin adenosyltransferase (CBLAT_DELETE), EC 2.5.1.17
   ATP + Cob(I)alamin + H2O => Adenosylcobalamin + Phosphate + Diphosphate  (cytosol)
   Genes: WP_041522925.1

65. Chorismate pyruvate lyase (CHRPL), EC 4.1.3.40
   Chorismate => 4-Hydroxybenzoate + Pyruvate  (cytosol)
   Genes: WP_041523086.1 or WP_084591451.1

66. Hydroxybenzoate octaprenyltransferase (HBZOPT), EC 2.5.1.39
   4-Hydroxybenzoate + All-trans-Octaprenyl diphosphate => 3-Octaprenyl-4-hydroxybenzoate + Diphosphate  (cytosol)
   Genes: WP_041521803.1

67. Octaprenyl-hydroxybenzoate decarboxylase (OPHBDC), EC 4.1.1.98
   3-Octaprenyl-4-hydroxybenzoate + H+ => 2-Octaprenylphenol + CO2  (cytosol)
   Genes: WP_041522151.1

68. 2-Octaprenylphenol hydroxylase (OPHHX)
   2-Octaprenylphenol + 0.5 O2 => 2-Octaprenyl-6-hydroxyphenol  (cytosol)
   Genes: WP_041522259.1

69. Cyclic pyranopterin monophosphate synthase (CPMPS), EC 4.1.99.18
   GTP + H2O => Cyclic pyranopterin monophosphate + Diphosphate  (cytosol)

70. Molybdopterin synthase (MPTS)
   Cyclic pyranopterin monophosphate + Cu2+ + 2 MoaD Protein with thiocarboxylate => 5 H+ + 2 MoaD Protein with carboxylate + Molybdopterin  (cytosol)
   Genes: WP_041523785.1 and WP_041524871.1

71. Molybdopterin synthase sulfurylase (MPTSS)
   ATP + H+ + MoaD Protein with carboxylate => MoaD Protein with bound AMP + Diphosphate  (cytosol)
   Genes: WP_041524833.1

72. MoaD sulfuration (nadh, assumed) (MOADSUx)
   IscS with bound sulfur + MoaD Protein with bound AMP + NADH => AMP + IscS sulfur acceptor protein + MoaD Protein with thiocarboxylate + NAD+  (cytosol)
   Genes: WP_041523407.1 and WP_041523785.1

73. ISC Cysteine desulfuration (ICYSDS)
   L-Cysteine + IscS sulfur acceptor protein => L-Alanine + IscS with bound sulfur  (cytosol)
   Genes: WP_041523407.1

74. Molybdopterin adenylyltransferase (MPTAT), EC 2.7.7.75
   ATP + H+ + Molybdopterin => Adenylated molybdopterin + Diphosphate  (cytosol)
   Genes: WP_041521822.1

75. Bis-molybdenum cofactor synthase (BMOCOS)
   Molybdenum cofactor + Adenylated molybdopterin => AMP + Bis-molybdenum cofactor + Cu2+  (cytosol)
   Genes: WP_041521821.1

76. Bis-molybdopterin guanine dinucleotide synthase (single GDP) (BMOGDS1)
   Bis-molybdenum cofactor + GTP + H+ => Bis-molybdopterin mono-guanine dinucleotide + Diphosphate  (cytosol)
   Genes: WP_041522566.1

77. Bis-molybdopterin guanine dinucleotide synthase (BMOGDS2)
   Bis-molybdopterin mono-guanine dinucleotide + GTP + H+ => Bis-molybdopterin guanine dinucleotide + Diphosphate  (cytosol)
   Genes: WP_041522566.1

78. Molybdenum cofactor synthase (MOCOS)
   2 H+ + Molybdate + Adenylated molybdopterin => AMP + Cu2+ + H2O + Molybdenum cofactor  (cytosol)
   Genes: WP_041521821.1

79. 3,4-Dihydroxy-2-butanone-4-phosphate synthase (DB4PS), EC 4.1.99.12
   D-Ribulose 5-phosphate => 3,4-dihydroxy-2-butanone 4-phosphate + Formate + H+  (cytosol)
   Genes: WP_041524960.1

80. Riboflavin synthase (RBFSa), EC 2.5.1.78
   4-(1-D-Ribitylamino)-5-aminouracil + 3,4-dihydroxy-2-butanone 4-phosphate => 6,7-Dimethyl-8-(1-D-ribityl)lumazine + 2 H2O + Phosphate  (cytosol)
   Genes: WP_041524106.1

81. Riboflavin synthase (RBFSb), EC 2.5.1.9
   2 6,7-Dimethyl-8-(1-D-ribityl)lumazine => 4-(1-D-Ribitylamino)-5-aminouracil + Riboflavin  (cytosol)
   Genes: WP_041524107.1

82. Riboflavin kinase (RBFK), EC 2.7.1.26
   ATP + Riboflavin => ADP + FMN + H+  (cytosol)
   Genes: WP_041522786.1 or WP_052481260.1

83. FMN adenylyltransferase (FMNAT), EC 2.7.7.2
   ATP + FMN + H+ => FAD + Diphosphate  (cytosol)
   Genes: WP_052481260.1

84. FMN reductase (FMNRx), EC 1.5.1.42
   FMN + H+ + NADH => Reduced FMN + NAD+  (cytosol)
   Genes: WP_041522299.1 or WP_041522828.1

85. FMN reductase (FMNRx2), EC 1.5.1.39
   FMN + H+ + NADPH => Reduced FMN + NADP+  (cytosol)
   Genes: WP_041522828.1

86. 1-hydroxy-2-methyl-2-(E)-butenyl 4-diphosphate reductase (dmpp) (DMPPS), EC 1.17.1.2
   H+ + 1-hydroxy-2-methyl-2-(E)-butenyl 4-diphosphate + NADH => Dimethylallyl diphosphate + H2O + NAD+  (cytosol)
   Genes: WP_041523302.1

87. Dimethylallyltranstransferase (DMATT), EC 2.5.1.1
   Dimethylallyl diphosphate + Isopentenyl diphosphate => Geranyl diphosphate + Diphosphate  (cytosol)
   Genes: WP_041521639.1

88. Geranyltranstransferase (GRTT), EC 2.5.1.10
   Geranyl diphosphate + Isopentenyl diphosphate => Farnesyl diphosphate + Diphosphate  (cytosol)
   Genes: WP_041521639.1

89. Octaprenyl pyrophosphate synthase (OCTDPS), EC 2.5.1.90
   Farnesyl diphosphate + 5 Isopentenyl diphosphate => All-trans-Octaprenyl diphosphate + 5 Diphosphate  (cytosol)
   Genes: WP_041522414.1

90. 1,4-dihydroxy-2-naphthoate octaprenyltransferase (DHNAOT)
   1,4-Dihydroxy-2-naphthoate + All-trans-Octaprenyl diphosphate => 2-Demethylmenaquinone 8 + CO2 + H+ + Diphosphate  (cytosol)

91. S-adenosylmethione:2-demethylmenaquinone methyltransferase (AMMQT8_2)
   2-Demethylmenaquinone 8 + S-Adenosyl-L-methionine => S-Adenosyl-L-homocysteine + H+ + Menaquinone 8  (cytosol)
   Genes: WP_041522261.1

92. L-aspartate oxidase (ASPO4)
   L-Aspartate + Menaquinone 8 => H+ + Iminoaspartate + Menaquinol 8  (cytosol)
   Genes: WP_041522599.1

93. 1,4-dihydroxy-2-naphthoate octaprenyltransferase (DHNAOT4), EC 2.5.1.74
   1,4-Dihydroxy-2-naphthoate + H+ + All-trans-Octaprenyl diphosphate => 2-Demethylmenaquinol 8 + CO2 + Diphosphate  (cytosol)

94. S-adenosylmethione:2-demthylmenaquinole methyltransferase (menaquinone 8) (AMMQLT8), EC 2.1.1.163
   2-Demethylmenaquinol 8 + S-Adenosyl-L-methionine => S-Adenosyl-L-homocysteine + H+ + Menaquinol 8  (cytosol)
   Genes: WP_041522261.1

95. Undecaprenyl diphosphate synthase (UDCPDPS), EC 2.5.1, 2.5.1.31, 2.5.1.
   Farnesyl diphosphate + 8 Isopentenyl diphosphate => 8 Diphosphate + Undecaprenyl diphosphate  (cytosol)
   Genes: WP_041523114.1

96. Erythrose 4-phosphate dehydrogenase (E4PD), EC 1.2.1.72
   D-Erythrose 4-phosphate + H2O + NAD+ <=> 4-Phospho-D-erythronate + 2 H+ + NADH  (cytosol)

97. Erythronate 4-phosphate (4per) dehydrogenase (PERD), EC 1.1.1.290
   4-Phospho-D-erythronate + NAD+ <=> H+ + NADH + 2-Oxo-3-hydroxy-4-phosphobutanoate  (cytosol)
   Genes: WP_041522627.1

98. FAD reductase (FADRx), EC 1.5.1.45
   FAD + H+ + NADH => FADH2 + NAD+  (cytosol)
   Genes: WP_041523514.1

99. Glutathione hydralase (periplasmic) (GTHRDHpp), EC 3.4.19, 3.4.19.13
   Reduced glutathione + H2O => Cys-Gly + L-Glutamate  (periplasm)
   Genes: WP_084591601.1

100. GTP cyclohydrolase I (GTPCI), EC 3.5.4.16
   GTP + H2O => 2-Amino-4-hydroxy-6-(erythro-1,2,3-trihydroxypropyl)dihydropteridine triphosphate + Formate + H+  (cytosol)
   Genes: WP_041522210.1 or WP_041523509.1

101. Dihydroneopterin triphosphate pyrophosphatase (DNTPPA), EC 3.6.1.67
   2-Amino-4-hydroxy-6-(erythro-1,2,3-trihydroxypropyl)dihydropteridine triphosphate + H2O => Dihydroneopterin monophosphate + H+ + Diphosphate  (cytosol)
   Genes: WP_041522481.1 or WP_041523864.1 or WP_041524233.1 or WP_052481003.1

102. Dihydroneopterin monophosphate dephosphorylase (DNMPPA), EC 3.6.1.-
   Dihydroneopterin monophosphate + H2O => Dihydroneopterin + Phosphate  (cytosol)
   Genes: WP_041523864.1 or WP_041524233.1 or WP_052481003.1

103. Dihydroneopterin aldolase reversible (DHNPA2r), EC 4.1.2.25
   Dihydroneopterin <=> 6-hydroxymethyl dihydropterin + Glycolaldehyde  (cytosol)
   Genes: WP_041524005.1

104. 6-hydroxymethyl-dihydropterin pyrophosphokinase (HPPK2), EC 2.7.6.3
   6-hydroxymethyl dihydropterin + ATP => 6-hydroxymethyl-dihydropterin pyrophosphate + AMP + H+  (cytosol)
   Genes: WP_041522775.1 or WP_041524004.1

105. GTP cyclohydrolase II (25drapp) (GTPCII2), EC 3.5.4.25
   GTP + 3 H2O => 2,5-Diamino-6-(ribosylamino)-4-(3H)-pyrimidinone 5'-phosphate + Formate + 2 H+ + Diphosphate  (cytosol)

106. Diaminohydroxyphosphoribosylaminopryrimidine deaminase (25drapp) (DHPPDA2), EC 3.5.4.26
   2,5-Diamino-6-(ribosylamino)-4-(3H)-pyrimidinone 5'-phosphate + H+ + H2O => 5-Amino-6-(5'-phosphoribosylamino)uracil + Ammonium  (cytosol)
   Genes: WP_084591634.1

107. 5-amino-6-(5-phosphoribosylamino)uracil reductase (APRAUR), EC 1.1.1.193
   5-Amino-6-(5'-phosphoribosylamino)uracil + H+ + NADPH => 5-Amino-6-(5'-phosphoribitylamino)uracil + NADP+  (cytosol)
   Genes: WP_084591634.1

108. Pyrimidine phosphatase (PMDPHT), EC 3.1.3.-
   5-Amino-6-(5'-phosphoribitylamino)uracil + H2O => 4-(1-D-Ribitylamino)-5-aminouracil + Phosphate  (cytosol)

109. GTP diphosphokinase (GTPDPK), EC 2.7.6.5
   ATP + GTP => AMP + Guanosine 3'-diphosphate 5'-triphosphate + H+  (cytosol)
   Genes: WP_041524545.1

110. Guanosine-5'-triphosphate,3'-diphosphate diphosphatase (GTPDPDP), EC 3.6.1.40
   Guanosine 3'-diphosphate 5'-triphosphate + H2O => H+ + Phosphate + Guanosine 3',5'-bis(diphosphate)  (cytosol)
   Genes: WP_041521778.1

111. Guanosine-3',5'-bis(diphosphate) 3'-diphosphatase (PPGPPDP), EC 3.1.7.2
   H2O + Guanosine 3',5'-bis(diphosphate) => GDP + Diphosphate  (cytosol)
   Genes: WP_041521729.1

112. Hydroxymethylpyrimidine kinase (ATP) (HMPK1), EC 2.7.1.49
   4-Amino-5-hydroxymethyl-2-methylpyrimidine + ATP => 4-Amino-2-methyl-5-phosphomethylpyrimidine + ADP + H+  (cytosol)
   Genes: WP_041522277.1 or WP_041522322.1 or WP_041522490.1 or WP_052480899.1

113. Isochorismate synthase (ICHORS), EC 5.4.4.2
   Chorismate <=> Isochorismate  (cytosol)

114. 1-hydroxy-2-methyl-2-(E)-butenyl 4-diphosphate reductase (ipdp) (IPDPS), EC 1.17.1.2
   H+ + 1-hydroxy-2-methyl-2-(E)-butenyl 4-diphosphate + NADH => H2O + Isopentenyl diphosphate + NAD+  (cytosol)
   Genes: WP_041523302.1 or WP_041523976.1

115. Lipoyl(octanoyl) transferase (LIPOCT)
   H+ + Octanoyl-ACP (n-C8:0ACP) => Acyl carrier protein + Octanoate (protein bound)  (cytosol)
   Genes: WP_041523986.1

116. Lipoate synthase (LIPOS)
   [4Fe-4S] iron-sulfur cluster + 2 S-Adenosyl-L-methionine + H+ + NAD+ + Octanoate (protein bound) => [2Fe-2S] iron-sulfur cluster + 2 5'-Deoxyadenosine + 2 Fe2+ + Lipoate (protein bound) + 2 L-Methionine + NADH  (cytosol)
   Genes: WP_041523985.1

117. Biotin synthase (BTS5)
   [2Fe-2S] iron-sulfur cluster + S-Adenosyl-L-methionine + Dethiobiotin => [2Fe-1S] desulfurated iron-sulfur cluster + Biotin + 5'-Deoxyadenosine + H+ + L-Methionine  (cytosol)
   Genes: WP_041521666.1

118. SUF [2Fe-2S] regeneration (S2FE2SR)
   [2Fe-1S] desulfurated iron-sulfur cluster + ATP + H2O + SufBCD scaffold complex + SufSE with bound sulfur => ADP + 5 H+ + Phosphate + SufBCD with bound [2Fe-2S] cluster + SufSE sulfur acceptor complex  (cytosol)
   Genes: WP_041523404.1 and WP_041523405.1 and WP_041523406.1 and WP_041524751.1 and WP_084591560.1

119. SUF [2Fe-2S] Synthesis II (S2FE2SS2)
   ATP + FADH2 + 2 Fe2+ + H2O + SufBCD with bound [2Fe-2S] cluster + 2 SufSE with bound sulfur => ADP + FAD + 7 H+ + Phosphate + SufBCD with two bound [2Fe-2S] clusters + 2 SufSE sulfur acceptor complex  (cytosol)

120. SUF [4Fe-4S] Reduction (S4FE4SR)
   FADH2 + 2 H+ + SufBCD with two bound [2Fe-2S] clusters => FAD + SufBCD with bound [4Fe-4S] cluster  (cytosol)
   Genes: WP_041523405.1 and WP_041523406.1 and WP_084591560.1

121. SUF [4Fe-4S] Transfer (S4FE4ST)
   4 H+ + SufBCD with bound [4Fe-4S] cluster => [4Fe-4S] iron-sulfur cluster + SufBCD scaffold complex  (cytosol)
   Genes: WP_041523403.1 and WP_041523405.1 and WP_041523406.1 and WP_084591560.1

122. SUF Cysteine desulfuration (SCYSDS)
   L-Cysteine + SufSE sulfur acceptor complex => L-Alanine + SufSE with bound sulfur  (cytosol)
   Genes: WP_041523404.1 and WP_041524751.1

123. SUF [2Fe-2S] Transfer (S2FE2ST)
   4 H+ + SufBCD with bound [2Fe-2S] cluster => [2Fe-2S] iron-sulfur cluster + SufBCD scaffold complex  (cytosol)
   Genes: WP_041523403.1 and WP_041523405.1 and WP_041523406.1 and WP_084591560.1

124. 3-methyl-2-oxobutanoate hydroxymethyltransferase (MOHMT), EC 2.1.2.11
   3-Methyl-2-oxobutanoate + H2O + 5,10-Methylenetetrahydrofolate => 2-Dehydropantoate + 5,6,7,8-Tetrahydrofolate  (cytosol)
   Genes: WP_041522774.1

125. 2-dehydropantoate 2-reductase (DPR), EC 1.1.1.169
   2-Dehydropantoate + H+ + NADPH => NADP+ + (R)-Pantoate  (cytosol)

126. NAD diphosphatase (NADDP), EC 3.6.1.9
   H2O + NAD+ => AMP + 2 H+ + NMN  (cytosol)
   Genes: WP_041523256.1 or WP_084591546.1

127. Nicotinamide-nucleotide adenylyltransferase (NMNAT), EC 2.7.7.18
   ATP + H+ + NMN => NAD+ + Diphosphate  (cytosol)
   Genes: WP_052481269.1

128. NAD kinase (NADK), EC 2.7.1.23
   ATP + NAD+ => ADP + H+ + NADP+  (cytosol)
   Genes: WP_041523276.1

129. NAD synthase (nh3) (NADS1), EC 6.3.1.5
   ATP + Deamino-NAD+ + Ammonium => AMP + H+ + NAD+ + Diphosphate  (cytosol)
   Genes: WP_041523969.1

130. Nicotinamidase (NNAM), EC 3.5.1.19
   H2O + Nicotinamide => Nicotinate + Ammonium  (cytosol)
   Genes: WP_041523232.1 or WP_041523768.1

131. Phosphopantothenoylcysteine decarboxylase (PPCDC), EC 4.1.1.36
   N-((R)-4-Phosphopantothenoyl)-L-cysteine + H+ => CO2 + Pantetheine 4'-phosphate  (cytosol)
   Genes: WP_041521757.1

132. Pantetheine-phosphate adenylyltransferase (PTPATi), EC 2.7.7.3
   ATP + H+ + Pantetheine 4'-phosphate => Dephospho-CoA + Diphosphate  (cytosol)
   Genes: WP_041522192.1

133. Dephospho-CoA kinase (DPCOAK), EC 2.7.1.24
   ATP + Dephospho-CoA => ADP + CoA + H+  (cytosol)
   Genes: WP_041522482.1

134. Ribosylnicotinamide kinase (RNMK), EC 2.7.1.22
   ATP + N Ribosylnicotinamide C11H15N2O5 => ADP + H+ + NMN  (cytosol)
   Genes: WP_052481162.1

135. O-succinylbenzoate-CoA synthase (SUCBZS), EC 4.2.1.113
   2-Succinyl-6-hydroxy-2,4-cyclohexadiene-1-carboxylate => H2O + O-Succinylbenzoate  (cytosol)

136. O-succinylbenzoate-CoA ligase (SUCBZL), EC 6.2.1.26
   ATP + CoA + O-Succinylbenzoate => AMP + Diphosphate + O-Succinylbenzoyl-CoA  (cytosol)
   Genes: WP_052481300.1

137. Naphthoate synthase (NPHS), EC 4.1.3.36
   O-Succinylbenzoyl-CoA => CoA + 1,4-Dihydroxy-2-naphthoate  (cytosol)
   Genes: WP_041521600.1

Genes: WP_041523030.1, WP_041523737.1, WP_041523176.1, WP_084591543.1, WP_041523215.1, WP_041523933.1, WP_041522227.1, WP_041522261.1, WP_041522278.1, WP_084591634.1, WP_041522236.1, WP_041522599.1, WP_041521821.1, WP_041522566.1, WP_041521666.1, WP_041522925.1, WP_041523666.1, WP_041523086.1, WP_084591451.1, WP_041521978.1, WP_041522155.1, WP_041524960.1, WP_041524230.1, WP_084591683.1, WP_041524005.1, WP_041524084.1, WP_041521639.1, WP_041523302.1, WP_041523864.1, WP_041524233.1, WP_052481003.1, WP_041522481.1, WP_041522482.1, WP_041523116.1, WP_041521638.1, WP_041523514.1, WP_041521718.1, WP_041521606.1, WP_052481260.1, WP_041522299.1, WP_041522828.1, WP_041522321.1, WP_041521890.1, WP_041524834.1, WP_041522779.1, WP_041522948.1, WP_041523044.1, WP_084591601.1, WP_041522169.1, WP_041522210.1, WP_041523509.1, WP_041521778.1, WP_041524545.1, WP_041521803.1, WP_041521999.1, WP_041522143.1, WP_041522277.1, WP_041522322.1, WP_041522490.1, WP_052480899.1, WP_041522775.1, WP_041524004.1, WP_041522885.1, WP_041523407.1, WP_041523976.1, WP_041523986.1, WP_041523985.1, WP_041523636.1, WP_041523637.1, WP_041523785.1, WP_041522774.1, WP_041521822.1, WP_041524871.1, WP_041524833.1, WP_041523256.1, WP_084591546.1, WP_041523276.1, WP_041523969.1, WP_052481269.1, WP_041523232.1, WP_041523768.1, WP_052480928.1, WP_041521600.1, WP_041522414.1, WP_041522151.1, WP_041522259.1, WP_041522235.1, WP_052480943.1, WP_041523481.1, WP_041523956.1, WP_041522627.1, WP_052480902.1, WP_041523254.1, WP_041521757.1, WP_041521729.1, WP_041522323.1, WP_041523663.1, WP_041522192.1, WP_052481146.1, WP_041522786.1, WP_041524106.1, WP_041524107.1, WP_052481162.1, WP_041523404.1, WP_041523405.1, WP_041523406.1, WP_041524751.1, WP_084591560.1, WP_041523403.1, WP_041521717.1, WP_041521824.1, WP_041523042.1, WP_052481300.1, WP_041523393.1, WP_041521581.1, WP_041524104.1, WP_041523114.1, WP_084591474.1, WP_052481342.1, WP_041524196.1